Riboflavin biosynthesis in Sphingobacterium allocomposti

Class: Cofactor biosynthesis. Proteins placed by automatic annotation (unreviewed entries).

Sub-pathway: 2-hydroxy-3-oxobutyl phosphate from D-ribulose 5-phosphate
Step 1 of 1: 3,4-dihydroxy-2-butanone-4-phosphate synthase (EC 4.1.99.12); GTP cyclohydrolase II (EC 3.5.4.25). Genes: ribBA (BC792_107142, A0A5S5DN50)
  D-ribulose 5-phosphate = (2S)-2-hydroxy-3-oxobutyl phosphate + formate + H(+) [RHEA:18457]
  GTP + 4 H2O = 2,5-diamino-6-hydroxy-4-(5-phosphoribosylamino)-pyrimidine + formate + 2 phosphate + 3 H(+) [RHEA:23704]

Sub-pathway: 5-amino-6-(D-ribitylamino)uracil from GTP
Step 2 of 4: diaminohydroxyphosphoribosylaminopyrimidine deaminase (EC 3.5.4.26); 5-amino-6-(5-phosphoribosylamino)uracil reductase (EC 1.1.1.193). Genes: BC792_103164 (A0A5S5DPD8)
  2,5-diamino-6-hydroxy-4-(5-phosphoribosylamino)-pyrimidine + H2O + H(+) = 5-amino-6-(5-phospho-D-ribosylamino)uracil + NH4(+) [RHEA:21868]
  5-amino-6-(5-phospho-D-ribitylamino)uracil + NADP(+) = 5-amino-6-(5-phospho-D-ribosylamino)uracil + NADPH + H(+) [RHEA:17845]

Sub-pathway: riboflavin from 2-hydroxy-3-oxobutyl phosphate and 5-amino-6-(D-ribitylamino)uracil
Step 1 of 2: 6,7-dimethyl-8-ribityllumazine synthase (EC 2.5.1.78). Genes: ribH (BC792_12613, A0A5S5D426)
  (2S)-2-hydroxy-3-oxobutyl phosphate + 5-amino-6-(D-ribitylamino)uracil = 6,7-dimethyl-8-(1-D-ribityl)lumazine + phosphate + 2 H2O + H(+) [RHEA:26152]
